Arginine and proline metabolism in Photobacterium gaetbulicola Gung47
Subsystem of EMBL GEMs Photobacterium gaetbulicola Gung47, a genome-scale metabolic model of Photobacterium gaetbulicola Gung47. It holds 32 reactions and 32 genes.
The model file names no subsystems; reactions are grouped by the subsystem or pathway that their identifiers have in BiGG, VMH, KEGG or MetaCyc, so a group may be only a fragment of its pathway.

reaction | equation | compartment | EC | gene rule | PMID
4-aminobutyrate transaminase | 4-Aminobutanoate + 2-Oxoglutarate -> L-Glutamate + Succinic semialdehyde | cytosol | 2.6.1.19 | WP_044623246.1 | -
N-acetylglutamate synthase | Acetyl-CoA + L-Glutamate -> N-Acetyl-L-glutamate + CoA + H+ | cytosol | 2.3.1.1 | WP_044622568.1 | -
Acetylglutamate kinase | N-Acetyl-L-glutamate + ATP -> N-Acetyl-L-glutamyl 5-phosphate + ADP | cytosol | 2.7.2.8 | WP_044622359.1 | -
N-acetyl-g-glutamyl-phosphate reductase | N-Acetyl-L-glutamate 5-semialdehyde + NADP+ + Phosphate <-> N-Acetyl-L-glutamyl 5-phosphate + H+ + NADPH | cytosol | 1.2.1.38 | WP_044622358.1 | -
Acetylornithine transaminase | N2-Acetyl-L-ornithine + 2-Oxoglutarate <-> N-Acetyl-L-glutamate 5-semialdehyde + L-Glutamate | cytosol | 2.6.1.11 | WP_044622373.1 or WP_044623246.1 | -
N-acetylornithine deacetylase | N-Acetyl-L-glutamate 5-semialdehyde + H2O -> Acetate + L-Glutamate 5-semialdehyde | cytosol | - | WP_044622887.1 | -
L-glutamate 5-semialdehyde dehydratase (spontaneous) | L-Glutamate 5-semialdehyde -> 1-Pyrroline-5-carboxylate + H+ + H2O | cytosol | - | none (spontaneous) | -
1-pyrroline-5-carboxylate dehydrogenase | 1-Pyrroline-5-carboxylate + 2 H2O + NAD+ -> L-Glutamate + H+ + NADH | cytosol | 1.5.1.12 | WP_044621733.1 or WP_044622014.1 | -
Glutamate 5-kinase | ATP + L-Glutamate -> ADP + L-Glutamate 5-phosphate | cytosol | 2.7.2.11 | WP_044624605.1 | -
Glutamate-5-semialdehyde dehydrogenase | L-Glutamate 5-phosphate + H+ + NADPH -> L-Glutamate 5-semialdehyde + NADP+ + Phosphate | cytosol | 1.2.1.41 | WP_044624049.1 | -
Pyrroline-5-carboxylate reductase | 1-Pyrroline-5-carboxylate + 2 H+ + NADPH -> NADP+ + L-Proline | cytosol | 1.5.1.2 | WP_044622486.1 | -
Proline dehydrogenase | FAD + L-Proline -> 1-Pyrroline-5-carboxylate + FADH2 + H+ | cytosol | 1.5.99.8 | WP_044622014.1 | -
Succinate-semialdehyde dehydrogenase (NAD) | H2O + NAD+ + Succinic semialdehyde -> 2 H+ + NADH + Succinate | cytosol | 1.2.1.24 | WP_044620724.1 or WP_044621957.1 | -
Succinate-semialdehyde dehydrogenase (NADP) | H2O + NADP+ + Succinic semialdehyde -> 2 H+ + NADPH + Succinate | cytosol | 1.2.1.79 | WP_044620724.1 or WP_044621957.1 | -
Acetylornithine deacetylase | N2-Acetyl-L-ornithine + H2O -> Acetate + Ornithine | cytosol | 3.5.1.16 | WP_044622887.1 | -
Ornithine carbamoyltransferase | Carbamoyl phosphate + Ornithine <-> L-Citrulline + H+ + Phosphate | cytosol | 2.1.3.3 | WP_044620659.1 or WP_044623727.1 or WP_044624255.1 | -
Argininosuccinate synthase | L-Aspartate + ATP + L-Citrulline -> AMP + N(omega)-(L-Arginino)succinate + H+ + Diphosphate | cytosol | 6.3.4.5 | WP_044622360.1 or WP_044622361.1 | -
Argininosuccinate lyase | N(omega)-(L-Arginino)succinate <-> L-Arginine + Fumarate | cytosol | 4.3.2.1 | WP_044622361.1 | -
Arginine decarboxylase | L-Arginine + H+ -> Agmatine + CO2 | cytosol | 4.1.1.19 | WP_044622917.1 | -
Agmatinase | Agmatine + H2O -> Putrescine + Urea | cytosol | 3.5.3.11 | WP_044622916.1 | -
Putrescine Transaminase | 2-Oxoglutarate + Putrescine -> 4-Aminobutanal + L-Glutamate | cytosol | 2.6.1.82 | WP_082060519.1 | -
Arginine succinyltransferase | L-Arginine + Succinyl-CoA -> CoA + H+ + N2-Succinyl-L-arginine | cytosol | 2.3.1.109 | WP_044622374.1 | -
Succinylarginine dihydrolase | 2 H+ + 2 H2O + N2-Succinyl-L-arginine -> CO2 + 2 Ammonium + N2-Succinyl-L-ornithine | cytosol | 3.5.3.23 | WP_044621453.1 or WP_044622373.1 | -
Succinylornithine transaminase | 2-Oxoglutarate + N2-Succinyl-L-ornithine -> L-Glutamate + N2-Succinyl-L-glutamate 5-semialdehyde | cytosol | 2.6.1.81 | WP_044622373.1 | -
Succinylglutamic semialdehyde dehydrogenase | H2O + NAD+ + N2-Succinyl-L-glutamate 5-semialdehyde -> 2 H+ + NADH + N2-Succinyl-L-glutamate | cytosol | 1.2.1.71 | WP_044622375.1 | -
Succinylglutamate desuccinylase | H2O + N2-Succinyl-L-glutamate -> L-Glutamate + Succinate | cytosol | 3.5.1.96 | WP_052829748.1 | -
Ornithine transaminase | 2-Oxoglutarate + Ornithine -> L-Glutamate + L-Glutamate 5-semialdehyde | cytosol | 2.6.1.13 | WP_082060519.1 | -
Aminopeptidase (pro-gly) | H2O + L-Prolinylglycine -> Glycine + L-Proline | cytosol | - | WP_039457538.1 or WP_044623302.1 or WP_044624053.1 or WP_044624095.1 | -
Arginine decarboxylase | L-Arginine + H+ -> Agmatine + CO2 | periplasm | 4.1.1.19 | WP_044622917.1 | -
Carbamoyl-phosphate synthase (glutamine-hydrolysing) | 2 ATP + L-Glutamine + H2O + Bicarbonate -> 2 ADP + Carbamoyl phosphate + L-Glutamate + 2 H+ + Phosphate | cytosol | 6.3.5.5 | WP_044624180.1 or WP_044624181.1 or (WP_044624180.1 and WP_044624181.1) | -
Glutathionylspermidine amidase | Glutathionylspermidine + H2O -> Reduced glutathione + Spermidine | cytosol | 3.5.1.-, 3.5.1.78 | WP_044621773.1 | -
Glutathionylspermidine synthetase | ATP + Reduced glutathione + Spermidine -> ADP + Glutathionylspermidine + H+ + Phosphate | cytosol | 6.3.1.8, 6.3.1.9 | WP_044621773.1 | -